IMP biosynthesis via de novo pathway in Gordonia alkanivorans CGMCC 6845

Class: Purine metabolism. Proteins placed by automatic annotation (unreviewed entries).

Sub-pathway: IMP from 5-formamido-1-(5-phospho-D-ribosyl)imidazole-4-carboxamide
Step 1 of 1: IMP cyclohydrolase (EC 3.5.4.10); phosphoribosylaminoimidazolecarboxamide formyltransferase (EC 2.1.2.3). Genes: purH (V525_14680, W9DCI0)
  IMP + H2O = 5-formamido-1-(5-phospho-D-ribosyl)imidazole-4-carboxamide [RHEA:18445]
  (6R)-10-formyltetrahydrofolate + 5-amino-1-(5-phospho-beta-D-ribosyl)imidazole-4-carboxamide = 5-formamido-1-(5-phospho-D-ribosyl)imidazole-4-carboxamide + (6S)-5,6,7,8-tetrahydrofolate [RHEA:22192]

Sub-pathway: N(1)-(5-phospho-D-ribosyl)glycinamide from 5-phospho-alpha-D-ribose 1-diphosphate
Step 1 of 2: amidophosphoribosyltransferase (EC 2.4.2.14). Genes: purF (V525_16000, W9DHL8)
  5-phospho-beta-D-ribosylamine + L-glutamate + diphosphate = 5-phospho-alpha-D-ribose 1-diphosphate + L-glutamine + H2O [RHEA:14905]
Step 2 of 2: phosphoribosylamine--glycine ligase (EC 6.3.4.13). Genes: purD (V525_16535, W9DBU8)
  5-phospho-beta-D-ribosylamine + glycine + ATP = N(1)-(5-phospho-beta-D-ribosyl)glycinamide + ADP + phosphate + H(+) [RHEA:17453]

Sub-pathway: N(2)-formyl-N(1)-(5-phospho-D-ribosyl)glycinamide from N(1)-(5-phospho-D-ribosyl)glycinamide (10-formyl THF route)
Step 1 of 1: phosphoribosylglycinamide formyltransferase 1 (EC 2.1.2.2). Genes: V525_14675 (W9DI26)
  N(1)-(5-phospho-beta-D-ribosyl)glycinamide + (6R)-10-formyltetrahydrofolate = N(2)-formyl-N(1)-(5-phospho-beta-D-ribosyl)glycinamide + (6S)-5,6,7,8-tetrahydrofolate + H(+) [RHEA:15053]

Sub-pathway: N(2)-formyl-N(1)-(5-phospho-D-ribosyl)glycinamide from N(1)-(5-phospho-D-ribosyl)glycinamide (formate route)
Step 1 of 1: phosphoribosylglycinamide formyltransferase 2 (EC 6.3.1.21). Genes: purT (V525_09450, W9DFA4)
  N(1)-(5-phospho-beta-D-ribosyl)glycinamide + formate + ATP = N(2)-formyl-N(1)-(5-phospho-beta-D-ribosyl)glycinamide + ADP + phosphate + H(+) [RHEA:24829]

Sub-pathway: 5-amino-1-(5-phospho-D-ribosyl)imidazole from N(2)-formyl-N(1)-(5-phospho-D-ribosyl)glycinamide
Step 1 of 2: phosphoribosylformylglycinamidine synthase (EC 6.3.5.3). Genes: purL (V525_16040, W9D8X9), purS (V525_16470, W9DBX1)
  N(2)-formyl-N(1)-(5-phospho-beta-D-ribosyl)glycinamide + L-glutamine + ATP + H2O = 2-formamido-N(1)-(5-O-phospho-beta-D-ribosyl)acetamidine + L-glutamate + ADP + phosphate + H(+) [RHEA:17129]
Step 1 of 2: phosphoribosylformylglycinamidine synthase (EC 6.3.5.3); glutaminase (EC 3.5.1.2). Genes: purQ (V525_16465, W9D956)
  N(2)-formyl-N(1)-(5-phospho-beta-D-ribosyl)glycinamide + L-glutamine + ATP + H2O = 2-formamido-N(1)-(5-O-phospho-beta-D-ribosyl)acetamidine + L-glutamate + ADP + phosphate + H(+) [RHEA:17129]
  L-glutamine + H2O = L-glutamate + NH4(+) [RHEA:15889]
Step 2 of 2: phosphoribosylformylglycinamidine cyclo-ligase (EC 6.3.3.1). Genes: purM (V525_15995, W9DBJ9)
  2-formamido-N(1)-(5-O-phospho-beta-D-ribosyl)acetamidine + ATP = 5-amino-1-(5-phospho-beta-D-ribosyl)imidazole + ADP + phosphate + H(+) [RHEA:23032]

Sub-pathway: 5-amino-1-(5-phospho-D-ribosyl)imidazole-4-carboxylate from 5-amino-1-(5-phospho-D-ribosyl)imidazole (N5-CAIR route)
Step 1 of 2: 5-(carboxyamino)imidazole ribonucleotide synthase (EC 6.3.4.18). Genes: purK (V525_01775, W9DH44)
  5-amino-1-(5-phospho-beta-D-ribosyl)imidazole + hydrogencarbonate + ATP = 5-carboxyamino-1-(5-phospho-D-ribosyl)imidazole + ADP + phosphate + 2 H(+) [RHEA:19317]
Step 2 of 2: 5-(carboxyamino)imidazole ribonucleotide mutase (EC 5.4.99.18). Genes: purE (V525_01780, W9DJU5)
  5-carboxyamino-1-(5-phospho-D-ribosyl)imidazole + H(+) = 5-amino-1-(5-phospho-D-ribosyl)imidazole-4-carboxylate [RHEA:13193]

Sub-pathway: 5-amino-1-(5-phospho-D-ribosyl)imidazole-4-carboxamide from 5-amino-1-(5-phospho-D-ribosyl)imidazole-4-carboxylate
Step 1 of 2: phosphoribosylaminoimidazolesuccinocarboxamide synthase (EC 6.3.2.6). Genes: purC (V525_16495, W9DBX4)
  5-amino-1-(5-phospho-D-ribosyl)imidazole-4-carboxylate + L-aspartate + ATP = (2S)-2-[5-amino-1-(5-phospho-beta-D-ribosyl)imidazole-4-carboxamido]succinate + ADP + phosphate + 2 H(+) [RHEA:22628]
Step 2 of 2: adenylosuccinate lyase (EC 4.3.2.2). Genes: V525_16505 (W9DHH0)
  (2S)-2-[5-amino-1-(5-phospho-beta-D-ribosyl)imidazole-4-carboxamido]succinate = 5-amino-1-(5-phospho-beta-D-ribosyl)imidazole-4-carboxamide + fumarate [RHEA:23920]
  N(6)-(1,2-dicarboxyethyl)-AMP = fumarate + AMP [RHEA:16853]

Sub-pathway: formate from 10-formyl-5,6,7,8-tetrahydrofolate
Step 1 of 1: formyltetrahydrofolate deformylase (EC 3.5.1.10). Genes: purU (V525_16685, W9D989)
  (6R)-10-formyltetrahydrofolate + H2O = (6S)-5,6,7,8-tetrahydrofolate + formate + H(+) [RHEA:19833]
